A KEGG organism pathway
Organism: Aliarcobacter butzleri RM4018 (Prokaryotes > Bacteria > Campylobacterota > Aliarcobacter)
The steps and any description are KEGG's general ones. This genome's genes are matched to them by orthology.

Reaction sequence 1
1) Nitrate => Nitrite. Nitrite + Acceptor + H2O <=> Nitrate + Reduced acceptor (R00798, EC 1.7.99.-). Catalysed by nitrate reductase (cytochrome): napA (Abu_0358); nitrate reductase (cytochrome), electron transfer subunit: napB (Abu_0355). Alternatively: 2 Ferrocytochrome + Nitrate <=> 2 Ferricytochrome + Nitrite + H2O (R03071, EC 1.9.6.1). Catalysed by nitrate reductase (cytochrome): napA.
2) Nitrite => Ammonia. Ammonia + 2 H2O + 6 Ferricytochrome c <=> Nitrite + 6 Ferrocytochrome c + 6 H+ (R05712, EC 1.7.2.2). Catalysed by nitrite reductase (cytochrome c-552): nrfA (Abu_0347); cytochrome c nitrite reductase small subunit: nrfH (Abu_0348).

Further reactions
Nitric oxide => Nitrous oxide. 2 Nitric oxide + 2 Ferrocytochrome c + 2 H+ <=> Nitrous oxide + 2 Ferricytochrome c + H2O (R00294, EC 1.7.2.5). Catalysed by nitric oxide reductase subunit B: norB (Abu_1354).
Ammonia => L-Glutamine. ATP + L-Glutamate + Ammonia <=> ADP + Orthophosphate + L-Glutamine (R00253, EC 6.3.1.2). Catalysed by glutamine synthetase: glnA (Abu_1903).
L-Glutamate <=> Ammonia. L-Glutamate + NADP+ + H2O <=> 2-Oxoglutarate + Ammonia + NADPH + H+ (R00248, EC 1.4.1.13, 1.4.1.4). Catalysed by glutamate dehydrogenase (NADP+): gdhA (Abu_0287); glutamate synthase (NADPH) large chain: gltB (Abu_1827); glutamate synthase (NADPH) small chain: gltD (Abu_1826).
L-Glutamine => L-Glutamate. 2 L-Glutamate + NADP+ <=> L-Glutamine + 2-Oxoglutarate + NADPH + H+ (R00114, EC 1.4.1.13). Catalysed by glutamate synthase (NADPH) large chain: gltB; glutamate synthase (NADPH) small chain: gltD.
CO2 => HCO3-. HCO3- + H+ <=> CO2 + H2O (R10092, EC 4.2.1.1). Catalysed by carbonic anhydrase: cynT1 (Abu_0103), cynT2 (Abu_0253); carbonic anhydrase: Abu_1285.
2-Nitropropane => Nitrite. Ethylnitronate + Oxygen + Reduced FMN <=> Acetaldehyde + Nitrite + FMN + H2O (R00025, EC 1.13.12.16). Catalysed by nitronate monooxygenase: npd (Abu_0643).

Name of this pathway: Nitrogen metabolism - Aliarcobacter butzleri RM4018
KEGG pathway abu00910
Class: Metabolism > Energy metabolism

The biological process of the nitrogen cycle is a complex interplay among different microorganisms catalyzing different reactions, where nitrogen is found in various oxidation states ranging from +5 in nitrate to -3 in ammonia. The core nitrogen cycle involves four reduction pathways and two oxidation pathways. Nitrogen fixation is the process of reducing atmospheric molecular nitrogen to ammonia, a biologically useful reduced form incorporated into amino acids and other vital compounds. The ability of fixing atmospheric nitrogen by the nitrogenase enzyme complex is present in restricted prokaryotes (diazotrophs). The other reduction pathways are assimilatory nitrate reduction and dissimilatory nitrate reduction both for conversion to ammonia, and denitrification. Denitrification is a respiration in which nitrate or nitrite is reduced as a terminal electron acceptor under low oxygen or anoxic conditions, producing gaseous nitrogen compounds (N2, NO and N2O) to the atmosphere. The two oxidation pathways are nitrification and anaerobic ammonium oxidation (anammox). Nitrification is the oxidation of ammonia (NH3) with oxygen into nitrite followed by the oxidation of nitrite into nitrate. The first step is performed by ammonia-oxidizing microorganisms (e.g., Nitrosomonas and Nitrosococcus) and the second step by nitrite-oxidizing microorganisms (e.g., Nitrobacter). Anammox is a biochemical process of oxidizing ammonium (NH4+) into dinitrogen gas (N2) using nitrite as an electron acceptor. It occurs in the anammoxosome, a membrane bound compartment inside the cytoplasm, of anammox bacteria (e.g., Planctomycetes).

Modules complete in this genome
Dissimilatory nitrate reduction, nitrate => ammonia (M00530)
